Organism: Hordeum vulgare
Source: MapMan bin assignment (PLAZA 5.0)

Genes assigned to this bin (2):
- Horvu_MOREX_5H01G297400
- Horvu_MOREX_6H01G121400

MapMan bin: Coenzyme metabolism > tetrapyrrol biosynthesis > 5-aminolevulinic acid formation > glutamyl-tRNA reductase regulation > regulatory factor (FLU)
Identifier: 7.12.1.3.1
Parent bin: Coenzyme metabolism > tetrapyrrol biosynthesis > 5-aminolevulinic acid formation > glutamyl-tRNA reductase regulation
